Pathway: Pantothenate and CoA biosynthesis - Dietzia sp. JS16-p6b
KEGG pathway diz00770
Organism: Dietzia sp. JS16-p6b (Prokaryotes > Bacteria > Actinomycetota > Dietzia)
Projected from a reference pathway through KEGG orthologs, so not all of it need apply to this organism.
Class: Metabolism > Metabolism of cofactors and vitamins

[Pantothenate biosynthesis, valine/L-aspartate => pantothenate (module M00119, complete in this genome)]
Step 1: L-Valine <=> 3-Methyl-2-oxobutanoic acid. L-Valine + 2-Oxoglutarate <=> 3-Methyl-2-oxobutanoic acid + L-Glutamate (R01214, EC 2.6.1.42). Catalysed by branched-chain amino acid aminotransferase: CT688_06160, CT688_06230.
Step 2: 3-Methyl-2-oxobutanoic acid => 2-Dehydropantoate. 5,10-Methylenetetrahydrofolate + 3-Methyl-2-oxobutanoic acid + H2O <=> Tetrahydrofolate + 2-Dehydropantoate (R01226, EC 2.1.2.11). Catalysed by 3-methyl-2-oxobutanoate hydroxymethyltransferase: panB (CT688_06115).
Step 3: 2-Dehydropantoate <=> (R)-Pantoate. (R)-Pantoate + NADP+ <=> 2-Dehydropantoate + NADPH + H+ (R02472, EC 1.1.1.169). Catalysed by 2-dehydropantoate 2-reductase: CT688_16885.
Step 4: New starting compound: L-Aspartate => beta-Alanine. L-Aspartate <=> beta-Alanine + CO2 (R00489, EC 4.1.1.11). Catalysed by aspartate 1-decarboxylase: CT688_02830.
Step 5: (R)-Pantoate + beta-Alanine => Pantothenate. ATP + (R)-Pantoate + beta-Alanine <=> AMP + Diphosphate + Pantothenate (R02473, EC 6.3.2.1). Catalysed by pantoate--beta-alanine ligase: CT688_02825.

[Coenzyme A biosynthesis, pantothenate => CoA (module M00120, complete in this genome)]
Step 1: Pantothenate => D-4'-Phosphopantothenate. ATP + Pantothenate <=> ADP + D-4'-Phosphopantothenate (R03018, EC 2.7.1.33). Catalysed by type I pantothenate kinase: CT688_10435; type III pantothenate kinase: CT688_02835.
Step 2: D-4'-Phosphopantothenate => (R)-4'-Phosphopantothenoyl-L-cysteine. CTP + D-4'-Phosphopantothenate + L-Cysteine <=> CMP + Diphosphate + (R)-4'-Phosphopantothenoyl-L-cysteine (R04231, EC 6.3.2.5). Catalysed by phosphopantothenoylcysteine decarboxylase / phosphopantothenate---cysteine ligase: coaBC (CT688_08370).
Step 3: (R)-4'-Phosphopantothenoyl-L-cysteine => Pantetheine 4'-phosphate. (R)-4'-Phosphopantothenoyl-L-cysteine <=> Pantetheine 4'-phosphate + CO2 (R03269, EC 4.1.1.36). Catalysed by phosphopantothenoylcysteine decarboxylase / phosphopantothenate---cysteine ligase: coaBC.
Step 4: Pantetheine 4'-phosphate <=> Dephospho-CoA. ATP + Pantetheine 4'-phosphate <=> Diphosphate + Dephospho-CoA (R03035, EC 2.7.7.3). Catalysed by pantetheine-phosphate adenylyltransferase: CT688_09255.
Step 5: Dephospho-CoA => CoA. ATP + Dephospho-CoA <=> ADP + CoA (R00130, EC 2.7.1.24). Catalysed by dephospho-CoA kinase: CT688_07140.

[Further reactions]
* 3-Aminopropanal => beta-Alanine. 3-Aminopropanal + NAD+ + H2O <=> beta-Alanine + NADH + H+ (R00904, EC 1.2.1.3). Catalysed by aldehyde dehydrogenase (NAD+): CT688_12075, CT688_04800, CT688_14905.
* CoA + Apo-[acyl-carrier protein] => Acyl-carrier protein + Adenosine 3',5'-bisphosphate. CoA + Apo-[acyl-carrier protein] <=> Adenosine 3',5'-bisphosphate + Acyl-carrier protein (R01625, EC 2.7.8.7). Catalysed by holo-[acyl-carrier protein] synthase: CT688_05110.
* Pyruvate => (S)-2-Acetolactate. (S)-2-Acetolactate + CO2 <=> 2 Pyruvate (R00226, EC 2.2.1.6). Catalysed by acetolactate synthase I/II/III large subunit: CT688_09440; acetolactate synthase I/III small subunit: CT688_09435.
* (S)-2-Acetolactate => (R)-2,3-Dihydroxy-3-methylbutanoate. (R)-2,3-Dihydroxy-3-methylbutanoate + NADP+ <=> (S)-2-Acetolactate + NADPH + H+ (R04439, EC 1.1.1.86). Catalysed by ketol-acid reductoisomerase: CT688_09430.
* (R)-2,3-Dihydroxy-3-methylbutanoate => 3-Methyl-2-oxobutanoic acid. (R)-2,3-Dihydroxy-3-methylbutanoate <=> 3-Methyl-2-oxobutanoic acid + H2O (R04441, EC 4.2.1.9). Catalysed by dihydroxy-acid dehydratase: CT688_09455, ilvD (CT688_10030).
* 5,6-Dihydrouracil => 3-Ureidopropionate. 5,6-Dihydrouracil + H2O <=> 3-Ureidopropionate (R02269, EC 3.5.2.2). Catalysed by dihydropyrimidinase: CT688_06970.
* 3-Ureidopropionate => beta-Alanine. 3-Ureidopropionate + H2O <=> beta-Alanine + CO2 + Ammonia (R00905, EC 3.5.1.6). Catalysed by beta-ureidopropionase: CT688_10980; beta-ureidopropionase / N-carbamoyl-L-amino-acid hydrolase: CT688_00230.
* Pantetheine => Pantetheine 4'-phosphate. ATP + Pantetheine <=> ADP + Pantetheine 4'-phosphate (R02971, EC 2.7.1.33). Catalysed by type I pantothenate kinase: CT688_10435; type III pantothenate kinase: CT688_02835.
* N-((R)-Pantothenoyl)-L-cysteine => (R)-4'-Phosphopantothenoyl-L-cysteine. ATP + N-((R)-Pantothenoyl)-L-cysteine <=> ADP + (R)-4'-Phosphopantothenoyl-L-cysteine (R04391, EC 2.7.1.33). Catalysed by type I pantothenate kinase: CT688_10435; type III pantothenate kinase: CT688_02835.

[Modules complete in this genome]
* Valine/isoleucine biosynthesis, pyruvate => valine / 2-oxobutanoate => isoleucine (M00019)
* Pantothenate biosynthesis, valine/L-aspartate => pantothenate (M00119)
* Coenzyme A biosynthesis, pantothenate => CoA (M00120)
